Tyrosine metabolism in Pasteurella caecimuris NM44 TS2 9
Subsystem of AGORA2 Pasteurella caecimuris NM44 TS2 9, a genome-scale metabolic model of Pasteurella caecimuris NM44 TS2 9, version 2.01. It holds 3 reactions and 4 genes.
Reactions are grouped by the subsystem they have in other AGORA2 strains.

1. prephenate dehydrogenase, EC 1.3.1.12
   NAD+ + Prephenate => 3-(4-hydroxyphenyl)pyruvate + CO2 + NADH  (cytoplasm)
   Genes: Pasteurella_caecimuris_NM44_TS2_9__.RAST.CDS.742

2. Tyrosine Transaminase, EC 2.6.1.1, 2.6.1.5, 2.6.1.57, 2.6.1.9
   2-Oxoglutarate + L-tyrosine <=> 3-(4-hydroxyphenyl)pyruvate + L-glutamate  (cytoplasm)
   Genes: Pasteurella_caecimuris_NM44_TS2_9__.RAST.CDS.893 or (Pasteurella_caecimuris_NM44_TS2_9__.RAST.CDS.2494 and Pasteurella_caecimuris_NM44_TS2_9__.RAST.CDS.1665)

3. PrephenateNADP+ oxidoreductase(decarboxylating), EC 1.3.1.13
   NADP+ + Prephenate => 3-(4-hydroxyphenyl)pyruvate + CO2 + NADPH  (cytoplasm)
   Genes: Pasteurella_caecimuris_NM44_TS2_9__.RAST.CDS.742

Genes: Pasteurella_caecimuris_NM44_TS2_9__.RAST.CDS.742, Pasteurella_caecimuris_NM44_TS2_9__.RAST.CDS.893, Pasteurella_caecimuris_NM44_TS2_9__.RAST.CDS.2494, Pasteurella_caecimuris_NM44_TS2_9__.RAST.CDS.1665